Pathway: Sulfur relay system - Colwellia sp. PAMC 21821
KEGG pathway colw04122
Organism: Colwellia sp. PAMC 21821 (Prokaryotes > Bacteria > other Gammaproteobacteria > Colwellia)
Derived from the reference map by orthology, which does not show that the pathway is active here.
Class: Genetic Information Processing > Folding, sorting and degradation

Ubiquitin and ubiquitin-like proteins (Ubls) are signalling messengers that control many cellular functions, such as cell proliferation, apoptosis, and DNA repair. It is suggested that Ub-protein modification evolved from prokaryotic sulfurtransfer systems. Molybdenum cofactor (Moco) and thiamin are sulfur-containing cofactors whose biosynthesis includes a key sulfur transfer step that uses unique sulfur carrier proteins, MoaD and ThiS. Ubiquitin, MoaD, and ThiS are all structurally related proteins whose C-termini are activated through adenylation by homologous E1-like enzymes. s2T biosynthesis may share similar chemistry with Moco and thiamin synthesis. In Saccharomyces cerevisiae, Urm1 and Uba4 function as part of a ubl protein conjugation system, though they have sequence homology to bacterial sulfur-transfer enzymes and the ability to function in sulfur transfer.

[Interactions and regulation (reference wiring, genes placed by orthology)]
- A3Q33_03580 [iscS] activates A3Q33_10570 [TST].
- A3Q33_03580 [iscS] activates A3Q33_08345 [tusA]/A3Q33_20030 [tusA].
- A3Q33_08345 [tusA]/A3Q33_20030 [tusA] activates A3Q33_16820 [tusD].
- A3Q33_16820 [tusD] activates A3Q33_16815 [tusC] and A3Q33_16805 [tusE].
- A3Q33_16805 [tusE] activates mnmA by binding.
- moaD activates A3Q33_15270 [MOCS2B].
- A3Q33_16810 [tusB] activates A3Q33_16815 [tusC].
- A3Q33_03580 [iscS] activates A3Q33_05130 [thiI].
- A3Q33_05130 [thiI] binds A3Q33_11740 [thiF].
- A3Q33_05310 [thiS] activates A3Q33_11740 [thiF].

[Genes]
- A3Q33_03580: cysteine desulfurase [K04487; EC 2.8.1.7]
- A3Q33_10570: hypothetical protein [K01011; EC 2.8.1.1, 2.8.1.2]
- A3Q33_08345: tRNA 2-thiouridine(34) synthase TusA [K04085; EC 2.8.1.-]
- A3Q33_20030: hypothetical protein [K04085; EC 2.8.1.-]
- A3Q33_16810: hypothetical protein [K07237]
- A3Q33_16815: sulfur oxidation protein DsrF [K07236]
- A3Q33_16820: sulfurtransferase [K07235; EC 2.8.1.-]
- A3Q33_16805: sulfur relay protein TusE [K11179; EC 2.8.1.-]
- mnmA (A3Q33_17005): tRNA 2-thiouridine(34) synthase MnmA [K00566; EC 2.8.1.13]
- A3Q33_15270: molybdopterin synthase catalytic subunit [K03635; EC 2.8.1.12]
- moaA (A3Q33_11770): cyclic pyranopterin phosphate synthase [K03639; EC 4.1.99.22]
- moaD (A3Q33_15275): molybdopterin synthase sulfur carrier subunit [K03636]
- moaC (A3Q33_15280): cyclic pyranopterin monophosphate synthase accessory protein [K03637; EC 4.6.1.17]
- A3Q33_11760: molybdenum cofactor biosynthesis protein [K03638; EC 2.7.7.75]
- A3Q33_05130: tRNA 4-thiouridine(8) synthase ThiI [K03151; EC 2.8.1.4]
- A3Q33_05310: hypothetical protein [K03154]
- A3Q33_11740: adenylyltransferase [K03148; EC 2.7.7.73]
